Hopanoid biosynthesis in Massilia horti

Class: Secondary metabolite biosynthesis. Proteins placed by automatic annotation (unreviewed entries).

Other members. Genes: shc (E4O92_13230, A0A4Y9SYS0)
